OSBPL1A: predicted functional interactions
Reactome functional interaction network. Organism: Homo sapiens.

OSBPL1A has a predicted functional interaction (classifier score) with OSBPL2 (0.88), VAPA (0.89).